Adenosylcobalamin biosynthesis in Rhodophyticola porphyridii

Class: Cofactor biosynthesis. Proteins placed by automatic annotation (unreviewed entries).

Sub-pathway: adenosylcobalamin from cob(II)yrinate a,c-diamide
Step 2 of 7: corrinoid adenosyltransferase (EC 2.5.1.17). Genes: D9R08_17660 (A0A3L9Y102), cobO (D9R08_12400, A0A3L9Y3J9)
  2 cob(II)alamin + reduced [electron-transfer flavoprotein] + 2 ATP = 2 adenosylcob(III)alamin + 2 triphosphate + oxidized [electron-transfer flavoprotein] + 3 H(+) [RHEA:28671]
  2 cob(II)yrinate a,c diamide + reduced [electron-transfer flavoprotein] + 2 ATP = 2 adenosylcob(III)yrinate a,c-diamide + 2 triphosphate + oxidized [electron-transfer flavoprotein] + 3 H(+) [RHEA:11528]
Step 5 of 7: adenosylcobinamide-phosphate guanylyltransferase (EC 2.7.7.62); adenosylcobinamide kinase (EC 2.7.1.156). Genes: D9R08_02510 (A0A3L9YCR6)
  adenosylcob(III)inamide phosphate + GTP + H(+) = adenosylcob(III)inamide-GDP + diphosphate [RHEA:22712]
  adenosylcob(III)inamide + GTP = adenosylcob(III)inamide phosphate + GDP + H(+) [RHEA:15765]
  adenosylcob(III)inamide + ATP = adenosylcob(III)inamide phosphate + ADP + H(+) [RHEA:15769]
Step 7 of 7: adenosylcobinamide-GDP ribazoletransferase (EC 2.7.8.26). Genes: cobS (D9R08_12375, A0A3L9XZ99)
  alpha-ribazole 5'-phosphate + adenosylcob(III)inamide-GDP = adenosylcob(III)alamin 5'-phosphate + GMP + H(+) [RHEA:23560]
  alpha-ribazole + adenosylcob(III)inamide-GDP = adenosylcob(III)alamin + GMP + H(+) [RHEA:16049]

Not placed at a step:
Other members. Genes: cobQ (D9R08_06955, A0A3L9Y268), cobD (D9R08_00320, A0A3L9YB00)
